A KEGG organism pathway
Organism: Encephalitozoon cuniculi (Eukaryotes > Fungi > Fungi incertae sedis > Microsporidia)
The steps and any description are KEGG's general ones. This genome's genes are matched to them by orthology.

[Reactions]
  Glutathione => Cys-Gly + L-Glutamate. Glutathione + H2O <=> Cys-Gly + L-Glutamate (R00494, EC 3.4.19.13). Catalysed by gamma-glutamyltranspeptidase / glutathione hydrolase / leukotriene-C4 hydrolase: ECU05_1240.
  Cys-Gly => Glycine + L-Cysteine. Cys-Gly + H2O <=> L-Cysteine + Glycine (R00899, EC 3.4.11.1). Catalysed by cytosol aminopeptidase: ECU10_1770i.
  Glutathione + L-Amino acid => (5-L-Glutamyl)-L-amino acid + Cys-Gly. Glutathione + L-Amino acid <=> Cys-Gly + (5-L-Glutamyl)-L-amino acid (R01262, EC 2.3.2.2). Catalysed by gamma-glutamyltranspeptidase / glutathione hydrolase / leukotriene-C4 hydrolase: ECU05_1240.
  R-S-Glutathione => R-S-Cysteinylglycine + L-Glutamate. R-S-Glutathione + H2O <=> R-S-Cysteinylglycine + L-Glutamate (R03916, EC 2.3.2.2). Catalysed by gamma-glutamyltranspeptidase / glutathione hydrolase / leukotriene-C4 hydrolase: ECU05_1240.
  R-S-Cysteinylglycine => S-Substituted L-cysteine + Glycine. R-S-Cysteinylglycine + H2O <=> S-Substituted L-cysteine + Glycine (R04951, EC 3.4.11.1). Catalysed by cytosol aminopeptidase: ECU10_1770i.
  Tryparedoxin => Tryparedoxin disulfide. 2'-Deoxyribonucleoside diphosphate + Tryparedoxin disulfide + H2O <=> Ribonucleoside diphosphate + Tryparedoxin (R08363, EC 1.17.4.1). Catalysed by ribonucleoside-diphosphate reductase subunit M1: ECU10_0920; ribonucleoside-diphosphate reductase subunit M2: ECU06_0730.
  Trypanothione => Trypanothione disulfide. 2'-Deoxyribonucleoside diphosphate + Trypanothione disulfide + H2O <=> Ribonucleoside diphosphate + Trypanothione (R08364, EC 1.17.4.1). Catalysed by ribonucleoside-diphosphate reductase subunit M1: ECU10_0920; ribonucleoside-diphosphate reductase subunit M2: ECU06_0730.
  NADP+ => NADPH. 6-Phospho-D-gluconate + NADP+ <=> D-Ribulose 5-phosphate + CO2 + NADPH + H+ (R01528, EC 1.1.1.44). Catalysed by 6-phosphogluconate dehydrogenase: ECU05_0860.
  NADP+ => NADPH. beta-D-Glucose 6-phosphate + NADP+ <=> D-Glucono-1,5-lactone 6-phosphate + NADPH + H+ (R02736, EC 1.1.1.363, 1.1.1.49). Catalysed by glucose-6-phosphate 1-dehydrogenase: ECU08_1850.

Name of this pathway: Glutathione metabolism - Encephalitozoon cuniculi
KEGG pathway ecu00480
Class: Metabolism > Metabolism of other amino acids
